Mismatch repair - Micromonospora tulbaghiae
KEGG pathway mtua03430
Organism: Micromonospora tulbaghiae (Prokaryotes > Bacteria > Actinomycetota > Micromonospora)
Genes are placed on KEGG's reference pathway by orthology. The organism may not use every step.
Class: Genetic Information Processing > Replication and repair

Genes:
  pcrA (CSH63_30465): DNA helicase PcrA [K03657; EC 5.6.2.4]
  CSH63_30875: DNA helicase UvrD [K03657; EC 5.6.2.4]
  CSH63_30960: ATP-dependent DNA helicase [K03657; EC 5.6.2.4]
  CSH63_20125: exodeoxyribonuclease VII large subunit [K03601; EC 3.1.11.6]
  CSH63_20130: exodeoxyribonuclease VII small subunit [K03602; EC 3.1.11.6]
  CSH63_26300: single-stranded DNA-binding protein [K03111]
  CSH63_33210: single-stranded DNA-binding protein [K03111]
  CSH63_04655: DNA polymerase III subunit alpha [K02337; EC 2.7.7.7]
  CSH63_13380: DNA polymerase III subunit alpha [K02337; EC 2.7.7.7]
  CSH63_26130: DNA polymerase III subunit beta [K02338; EC 2.7.7.7]
  CSH63_27535: DNA polymerase III subunit gamma/tau [K02343; EC 2.7.7.7]
  holA (CSH63_00165): DNA polymerase III subunit delta [K02340; EC 2.7.7.7]
  holB (CSH63_22985): DNA polymerase III subunit delta' [K02341; EC 2.7.7.7]
  CSH63_01905: endonuclease [K02342; EC 2.7.7.7]
  CSH63_04025: DNA polymerase III subunit epsilon [K02342; EC 2.7.7.7]
  CSH63_18185: DNA ligase (NAD(+)) LigA [K01972; EC 6.5.1.2]
